MapMan bin: Cellular respiration > oxidative phosphorylation > cytochrome c oxidase complex > accessory assembly components > component COX17
Species: Musa acuminata
Database: MapMan bin assignment (PLAZA 5.0)
Identifier: 2.4.5.2.5
Parent bin: Cellular respiration > oxidative phosphorylation > cytochrome c oxidase complex > accessory assembly components

Genes assigned to this bin (1):
- Ma10_g30750
